Peptidoglycan biosynthesis - Pseudoalteromonas luteoviolacea
KEGG pathway plz00550
Organism: Pseudoalteromonas luteoviolacea (Prokaryotes > Bacteria > other Gammaproteobacteria > Pseudoalteromonas)
Derived from the reference map by orthology, which does not show that the pathway is active here.
Class: Metabolism > Glycan biosynthesis and metabolism

Reactions
  UDP-N-acetyl-alpha-D-glucosamine => UDP-N-acetyl-3-(1-carboxyvinyl)-D-glucosamine. Phosphoenolpyruvate + UDP-N-acetyl-alpha-D-glucosamine <=> UDP-N-acetyl-3-(1-carboxyvinyl)-D-glucosamine + Orthophosphate (R00660, EC 2.5.1.7). Catalysed by UDP-N-acetylglucosamine 1-carboxyvinyltransferase: S4054249_18995.
  UDP-N-acetyl-3-(1-carboxyvinyl)-D-glucosamine => UDP-N-acetylmuramate. UDP-N-acetylmuramate + NAD+ <=> UDP-N-acetyl-3-(1-carboxyvinyl)-D-glucosamine + NADH + H+ (R03191, EC 1.3.1.98). Catalysed by UDP-N-acetylmuramate dehydrogenase: S4054249_00610.
  UDP-N-acetylmuramate => UDP-N-acetylmuramoyl-L-alanine. ATP + UDP-N-acetylmuramate + L-Alanine <=> ADP + Orthophosphate + UDP-N-acetylmuramoyl-L-alanine (R03193, EC 6.3.2.8). Catalysed by UDP-N-acetylmuramate--alanine ligase: murC (S4054249_18765).
  UDP-N-acetylmuramoyl-L-alanine => UDP-N-acetylmuramoyl-L-alanyl-D-glutamate. ATP + UDP-N-acetylmuramoyl-L-alanine + D-Glutamate <=> ADP + Orthophosphate + UDP-N-acetylmuramoyl-L-alanyl-D-glutamate (R02783, EC 6.3.2.9). Catalysed by UDP-N-acetylmuramoylalanine--D-glutamate ligase: S4054249_18780.
  UDP-N-acetylmuramoyl-L-alanyl-gamma-D-glutamyl-L-lysine + D-Alanyl-D-alanine => UDPMurNAc(oyl-L-Ala-D-gamma-Glu-L-Lys-D-Ala-D-Ala). ATP + UDP-N-acetylmuramoyl-L-alanyl-gamma-D-glutamyl-L-lysine + D-Alanyl-D-alanine <=> ADP + Orthophosphate + UDPMurNAc(oyl-L-Ala-D-gamma-Glu-L-Lys-D-Ala-D-Ala) (R04573, EC 6.3.2.10). Catalysed by UDP-N-acetylmuramoyl-tripeptide--D-alanyl-D-alanine ligase: murF (S4054249_18790).
  UDPMurNAc(oyl-L-Ala-D-gamma-Glu-L-Lys-D-Ala-D-Ala) + di-trans,poly-cis-Undecaprenyl phosphate => MurAc(oyl-L-Ala-D-gamma-Glu-L-Lys-D-Ala-D-Ala)-diphospho-undecaprenol. UDPMurNAc(oyl-L-Ala-D-gamma-Glu-L-Lys-D-Ala-D-Ala) + di-trans,poly-cis-Undecaprenyl phosphate <=> UMP + MurAc(oyl-L-Ala-D-gamma-Glu-L-Lys-D-Ala-D-Ala)-diphospho-undecaprenol (R05629, EC 2.7.8.13). Catalysed by phospho-N-acetylmuramoyl-pentapeptide-transferase: S4054249_18785.
  MurAc(oyl-L-Ala-D-gamma-Glu-L-Lys-D-Ala-D-Ala)-diphospho-undecaprenol => Undecaprenyl-diphospho-N-acetylmuramoyl-(N-acetylglucosamine)-L-alanyl-gamma-D-glutamyl-L-lysyl-D-alanyl-D-alanine. MurAc(oyl-L-Ala-D-gamma-Glu-L-Lys-D-Ala-D-Ala)-diphospho-undecaprenol + UDP-N-acetyl-alpha-D-glucosamine <=> Undecaprenyl-diphospho-N-acetylmuramoyl-(N-acetylglucosamine)-L-alanyl-gamma-D-glutamyl-L-lysyl-D-alanyl-D-alanine + UDP (R05662, EC 2.4.1.227). Catalysed by UDP-N-acetylglucosamine--N-acetylmuramyl-(pentapeptide) pyrophosphoryl-undecaprenol N-acetylglucosamine transferase: murG (S4054249_18770).
  UDP-N-acetylmuramoyl-L-alanyl-D-glutamate => UDP-N-acetylmuramoyl-L-alanyl-gamma-D-glutamyl-meso-2,6-diaminopimelate. ATP + UDP-N-acetylmuramoyl-L-alanyl-D-glutamate + meso-2,6-Diaminoheptanedioate <=> ADP + Orthophosphate + UDP-N-acetylmuramoyl-L-alanyl-gamma-D-glutamyl-meso-2,6-diaminopimelate (R02788, EC 6.3.2.13). Catalysed by UDP-N-acetylmuramoyl-L-alanyl-D-glutamate--2,6-diaminopimelate ligase: S4054249_18795.
  UDP-N-acetylmuramoyl-L-alanyl-gamma-D-glutamyl-meso-2,6-diaminopimelate + D-Alanyl-D-alanine => UDP-N-acetylmuramoyl-L-alanyl-D-glutamyl-6-carboxy-L-lysyl-D-alanyl-D-alanine. ATP + UDP-N-acetylmuramoyl-L-alanyl-gamma-D-glutamyl-meso-2,6-diaminopimelate + D-Alanyl-D-alanine <=> ADP + Orthophosphate + UDP-N-acetylmuramoyl-L-alanyl-D-glutamyl-6-carboxy-L-lysyl-D-alanyl-D-alanine (R04617, EC 6.3.2.10). Catalysed by UDP-N-acetylmuramoyl-tripeptide--D-alanyl-D-alanine ligase: murF.
  UDP-N-acetylmuramoyl-L-alanyl-D-glutamyl-6-carboxy-L-lysyl-D-alanyl-D-alanine + di-trans,poly-cis-Undecaprenyl phosphate => Undecaprenyl-diphospho-N-acetylmuramoyl-L-alanyl-D-glutamyl-meso-2,6-diaminopimeloyl-D-alanyl-D-alanine. UDP-N-acetylmuramoyl-L-alanyl-D-glutamyl-6-carboxy-L-lysyl-D-alanyl-D-alanine + di-trans,poly-cis-Undecaprenyl phosphate <=> UMP + Undecaprenyl-diphospho-N-acetylmuramoyl-L-alanyl-D-glutamyl-meso-2,6-diaminopimeloyl-D-alanyl-D-alanine (R05630, EC 2.7.8.13). Catalysed by phospho-N-acetylmuramoyl-pentapeptide-transferase: S4054249_18785.
  Undecaprenyl-diphospho-N-acetylmuramoyl-L-alanyl-D-glutamyl-meso-2,6-diaminopimeloyl-D-alanyl-D-alanine => Undecaprenyl-diphospho-N-acetylmuramoyl-(N-acetylglucosamine)-L-alanyl-D-glutamyl-meso-2,6-diaminopimeloyl-D-alanyl-D-alanine. Undecaprenyl-diphospho-N-acetylmuramoyl-L-alanyl-D-glutamyl-meso-2,6-diaminopimeloyl-D-alanyl-D-alanine + UDP-N-acetyl-alpha-D-glucosamine <=> Undecaprenyl-diphospho-N-acetylmuramoyl-(N-acetylglucosamine)-L-alanyl-D-glutamyl-meso-2,6-diaminopimeloyl-D-alanyl-D-alanine + UDP (R05032, EC 2.4.1.227). Catalysed by UDP-N-acetylglucosamine--N-acetylmuramyl-(pentapeptide) pyrophosphoryl-undecaprenol N-acetylglucosamine transferase: murG.
  UDP-N-acetyl-3-(1-carboxyvinyl)-D-glucosamine => UDP-N-acetylmuramate. UDP-N-acetylmuramate + NADP+ <=> UDP-N-acetyl-3-(1-carboxyvinyl)-D-glucosamine + NADPH + H+ (R03192, EC 1.3.1.98). Catalysed by UDP-N-acetylmuramate dehydrogenase: S4054249_00610.
  D-Alanine <=> D-Alanyl-D-alanine. ATP + 2 D-Alanine <=> ADP + Orthophosphate + D-Alanyl-D-alanine (R01150, EC 6.3.2.4). Catalysed by D-alanine-D-alanine ligase: S4054249_18760.
  trans,trans-Farnesyl diphosphate => di-trans,poly-cis-Undecaprenyl diphosphate. trans,trans-Farnesyl diphosphate + 8 Isopentenyl diphosphate <=> di-trans,poly-cis-Undecaprenyl diphosphate + 8 Diphosphate (R06447, EC 2.5.1.31). Catalysed by undecaprenyl diphosphate synthase: S4054249_06635.
  di-trans,poly-cis-Undecaprenyl diphosphate => di-trans,poly-cis-Undecaprenyl phosphate. di-trans,poly-cis-Undecaprenyl diphosphate + H2O <=> di-trans,poly-cis-Undecaprenyl phosphate + Orthophosphate (R05627, EC 3.6.1.27). Catalysed by undecaprenyl-diphosphatase: S4054249_04825; undecaprenyl-diphosphatase: S4054249_01280.

Other genes on the map
  S4054249_01345: penicillin-sensitive transpeptidase [K05366; EC 2.4.99.28, 3.4.16.4]
  S4054249_04910: penicillin-binding protein 1B [K05365; EC 2.4.99.28, 3.4.16.4]
  S4054249_03135: penicillin-binding protein 1C [K05367; EC 2.4.99.28]
  S4054249_05635: penicillin-binding protein 2 [K05515; EC 3.4.16.4]
  S4054249_18800: cell division protein FtsI [K03587; EC 3.4.16.4]
  S4054249_05620: D-alanyl-D-alanine carboxypeptidase [K07258; EC 3.4.16.4]
